Biotin metabolism in Clostridium chauvoei JF4335
Subsystem of AGORA2 Clostridium chauvoei JF4335, a genome-scale metabolic model of Clostridium chauvoei JF4335, version 2.01. It holds 4 reactions and 6 genes.

1. adenosylmethionine-8-amino-7-oxononanoate transaminase (AMAOTr), EC 2.6.1.62
   8-Amino-7-oxononanoate + S-Adenosyl-L-methionine <-> S-Adenosyl-4-methylthio-2-oxobutanoate + 7,8-Diaminononanoate  (cytosol)
   Genes: CCH01_RS12845
   MetaNetX MNXR700

2. dethiobiotin synthase (DBTS), EC 6.3.3.3
   ATP + CO2 + 7,8-Diaminononanoate -> ADP + Dethiobiotin + 3 H+ + phosphate  (cytosol)
   Genes: CCH01_RS12850
   MetaNetX MNXR1455

3. Biotin synthase (BTS4), EC 2.8.1.6
   S-Adenosyl-L-methionine + Dethiobiotin + Sulfur -> Biotin + 5-Deoxyadenosine + H+ + L-methionine  (cytosol)
   Genes: CCH01_RS12855
   MetaNetX MNXR81823

4. biotin-carboxyl-carrier-protein:carbon-dioxide ligase (ADP-forming) (BTNCLi)
   Holocarboxylase (biotin covalent bound to Lys residue of apoC) + ATP + Bicarbonate -> ADP + Carboxybiotin-carboxyl-carrier protein + H+ + phosphate  (cytosol)
   Genes: CCH01_RS05505 and unknown gene and CCH01_RS04830 and CCH01_RS05515